Toluene degradation - Hymenobacter sedentarius
KEGG pathway hyg00623
Organism: Hymenobacter sedentarius (Prokaryotes > Bacteria > Bacteroidota > Hymenobacter)
Projected from a reference pathway through KEGG orthologs, so not all of it need apply to this organism.
Class: Metabolism > Xenobiotics biodegradation and metabolism

[Reactions]
- 3-Chloro-2-methyldienelactone => 3-Chloro-2-methylmaleylacetate. 3-Chloro-2-methyldienelactone + H2O <=> 3-Chloro-2-methylmaleylacetate (R09220, EC 3.1.1.45). Catalysed by carboxymethylenebutenolidase: AUC43_18885.
- 2-Chloro-5-methyl-cis-dienelactone => 2-Chloro-5-methylmaleylacetate. 2-Chloro-5-methyl-cis-dienelactone + H2O <=> 2-Chloro-5-methylmaleylacetate (R09222, EC 3.1.1.45). Catalysed by carboxymethylenebutenolidase: AUC43_18885.
